Proline degradation in Rhodopirellula baltica SH 1

Genome GCF_000196115.1 (Planctomycetota); 2 of 2 orthologous groups present.

- AdhE, Succinate-semialdehyde dehydrogenase (COG1012; EC 1.2.1.16): RB_RS01395 (WP_011118024.1, 495 aa), RB_RS03680 (WP_011118566.1, 488 aa), RB_RS05100 (WP_007333579.1, 474 aa), RB_RS16910 (WP_011121781.1, 1237 aa), RB_RS18310 (WP_164922192.1, 531 aa), RB_RS18945 (WP_164922220.1, 479 aa), RB_RS20970 (WP_011122652.1, 489 aa), RB_RS22685 (WP_011123021.1, 457 aa), RB_RS24805 (WP_231845958.1, 522 aa)
- PutA, Proline dehydrogenase (COG0506; EC 1.5.5.2): RB_RS16910 (WP_011121781.1, 1237 aa)
